Cytoskeleton organisation > actin and tubulin folding > Prefoldin co-chaperone complex > component PFD6
Sequoiadendron giganteum, MapMan bin assignment (PLAZA 5.0)

Identifier: 20.3.2.6
Parent bin: Cytoskeleton organisation > actin and tubulin folding > Prefoldin co-chaperone complex

Genes assigned to this bin (2):
- SEGI_33388
- SEGI_19850
